Urea cycle in Fusarium mexicanum

Class: Nitrogen metabolism. Proteins placed by automatic annotation (unreviewed entries).

Sub-pathway: L-ornithine and urea from L-arginine
Step 1 of 1: arginase (EC 3.5.3.1). Genes: FMEXI_11554 (A0A8H5IBE6)
  L-arginine + H2O = urea + L-ornithine [RHEA:20569]
